Pathway: Cationic antimicrobial peptide (CAMP) resistance - Shewanella putrefaciens CN-32
KEGG pathway spc01503
Organism: Shewanella putrefaciens CN-32 (Prokaryotes > Bacteria > other Gammaproteobacteria > Shewanella)
Derived from the reference map by orthology, which does not show that the pathway is active here.
Class: Human Diseases > Drug resistance: antimicrobial

[Interactions and regulation (reference wiring, genes placed by orthology)]
- C18G peptide activates Sputcn32_2256 [phoQ]/Sputcn32_3853 [phoQ].
- Sputcn32_2256 [phoQ]/Sputcn32_3853 [phoQ] activates Sputcn32_2255 [phoP]/Sputcn32_3852 [phoP].
- Sputcn32_1500 [sapA] binds Sputcn32_1499 [sapB].
- Sputcn32_0366 [cpxA] activates Sputcn32_0367 [cpxR].
- Sputcn32_0367 [cpxR] induces expression of Sputcn32_3283 [amiABC], Sputcn32_3074 [ldtA_B_C_E], Sputcn32_2360 [dsbA]/Sputcn32_3656 [dsbA] and Sputcn32_0821 [PPIA]/Sputcn32_1246 [PPIA].
- Sputcn32_1497 [sapD] binds Sputcn32_1499 [sapB].
- Sputcn32_1496 [sapF] binds Sputcn32_1498 [sapC].
- Sputcn32_0090 [acrA] group (Sputcn32_0090 [acrA], Sputcn32_0105 [acrA], Sputcn32_1704 [acrA], Sputcn32_2275 [acrA], Sputcn32_2473 [acrA], Sputcn32_2786 [acrA], Sputcn32_3255 [acrA], Sputcn32_3832 [acrA]) binds Sputcn32_0091 [acrB] group (Sputcn32_0091 [acrB], Sputcn32_0104 [acrB], Sputcn32_1705 [acrB], Sputcn32_2276 [acrB], Sputcn32_2474 [acrB], Sputcn32_2787 [acrB], Sputcn32_3254 [acrB], Sputcn32_3831 [acrB]).
- The complex of Sputcn32_0090 [acrA] group + Sputcn32_0091 [acrB] group binds Sputcn32_0582 [tolC]/Sputcn32_0768 [tolC].
- Sputcn32_1360 [lpxA] activates KDO2-lipid A.

[Genes]
- Sputcn32_2256: integral membrane sensor signal transduction histidine kinase [K07637; EC 2.7.13.3]
- Sputcn32_3853: integral membrane sensor signal transduction histidine kinase [K07637; EC 2.7.13.3]
- Sputcn32_2255: two component transcriptional regulator, winged helix family [K07660]
- Sputcn32_3852: two component transcriptional regulator, winged helix family [K07660]
- Sputcn32_1978: sulfatase [K03760; EC 2.7.8.43]
- Sputcn32_2097: sulfatase [K03760; EC 2.7.8.43]
- Sputcn32_1500: extracellular solute-binding protein, family 5 [K19226]
- Sputcn32_1499: binding-protein-dependent transport systems inner membrane component [K19227]
- Sputcn32_1498: binding-protein-dependent transport systems inner membrane component [K19228]
- Sputcn32_1497: oligopeptide/dipeptide ABC transporter, ATPase subunit [K19229]
- Sputcn32_1496: ABC transporter related [K19230]
- Sputcn32_0366: integral membrane sensor signal transduction histidine kinase [K07640; EC 2.7.13.3]
- Sputcn32_0367: two component transcriptional regulator, winged helix family [K07662]
- Sputcn32_3283: N-acetylmuramoyl-L-alanine amidase [K01448; EC 3.5.1.28]
- Sputcn32_3074: ErfK/YbiS/YcfS/YnhG family protein [K19236]
- Sputcn32_2360: DSBA oxidoreductase [K03673; EC 1.8.4.15]
- Sputcn32_3656: DSBA oxidoreductase [K03673; EC 1.8.4.15]
- Sputcn32_0821: peptidyl-prolyl cis-trans isomerase, cyclophilin type [K03767; EC 5.2.1.8]
- Sputcn32_1246: peptidyl-prolyl cis-trans isomerase, cyclophilin type [K03767; EC 5.2.1.8]
- Sputcn32_0090: efflux transporter, RND family, MFP subunit [K03585]
- Sputcn32_0105: efflux transporter, RND family, MFP subunit [K03585]
- Sputcn32_1704: efflux transporter, RND family, MFP subunit [K03585]
- Sputcn32_2275: efflux transporter, RND family, MFP subunit [K03585]
- Sputcn32_2473: efflux transporter, RND family, MFP subunit [K03585]
- Sputcn32_2786: efflux transporter, RND family, MFP subunit [K03585]
- Sputcn32_3255: efflux transporter, RND family, MFP subunit [K03585]
- Sputcn32_3832: efflux transporter, RND family, MFP subunit [K03585]
- Sputcn32_0091: transporter, hydrophobe/amphiphile efflux-1 (HAE1) family [K18138]
- Sputcn32_0104: acriflavin resistance protein [K18138]
- Sputcn32_1705: acriflavin resistance protein [K18138]
- Sputcn32_2276: acriflavin resistance protein [K18138]
- Sputcn32_2474: acriflavin resistance protein [K18138]
- Sputcn32_2787: acriflavin resistance protein [K18138]
- Sputcn32_3254: acriflavin resistance protein [K18138]
- Sputcn32_3831: acriflavin resistance protein [K18138]
- Sputcn32_0582: outer membrane efflux protein [K12340]
- Sputcn32_0768: type I secretion outer membrane protein, TolC family [K12340]
- Sputcn32_1360: acyl-[acyl-carrier-protein]--UDP-N-acetylglucosamine O-acyltransferase [K00677; EC 2.3.1.129]
